RNA processing > organelle machinery > RNA modification > tRNA modification > MnmA pathway > tRNA thiouridylase
Arabidopsis thaliana, MapMan bin assignment (PLAZA 5.0)

Identifier: 16.11.3.1.1.1
Parent bin: RNA processing > organelle machinery > RNA modification > tRNA modification > MnmA pathway

Genes assigned to this bin (1):
- AT1G51310 (tRNA (5-methylaminomethyl-2-thiouridylate)-methyltransferase)
